Acinetobacter baumannii WPB103
==============================

Carbohydrate-active enzymes of this genome, by CAZy family (locus or protein name [GenBank protein]).
Taxonomy ID: 470
Lineage: cellular organisms; Bacteria; Pseudomonadati; Pseudomonadota; Gammaproteobacteria; Moraxellales; Moraxellaceae; Acinetobacter; Acinetobacter calcoaceticus/baumannii complex
Glycoside Hydrolases (GH) in 17 proteins; GlycosylTransferases (GT) in 17 proteins; Carbohydrate Esterases (CE) in 2 proteins; Carbohydrate-Binding Modules (CBM) in 4 proteins

GH3 (1): EJP75_12820 [AZM39341.1]
GH23 (7): EJP75_11075 [AZM39034.1]; EJP75_11090 [AZM39037.1]; EJP75_01245 [AZM39947.1]; EJP75_15200 [AZM39758.1]; EJP75_10395 [AZM38912.1]; EJP75_12675 [AZM39314.1]; EJP75_15215 [AZM39761.1]
GH23+CBM50+CBM50+CBM50+CBM50+CBM50+CBM50+CBM50+CBM50 (1): EJP75_09305 [AZM38716.1]
GH24 (2): EJP75_08295 [AZM38543.1]; EJP75_15640 [AZM39826.1]
GH25 (1): EJP75_01285 [AZM37325.1]
GH103 (2): EJP75_07580 (MltB) [AZM38424.1]; EJP75_00200 [AZM37146.1]
GHnc (2): EJP75_10095 (MltG) [AZM38857.1]; EJP75_07585 [AZM38425.1]
GT2 (2): EJP75_04380 (PgaC) [AZM37877.1]; EJP75_12315 [AZM39248.1]
GT4 (2): EJP75_00485 [AZM37195.1]; EJP75_12480 [AZM40046.1]
GT6 (1): EJP75_12330 [AZM39251.1]
GT19 (1): EJP75_07255 (LpxB) [AZM38366.1]
GT25 (3): EJP75_12350 [AZM39255.1]; EJP75_12345 [AZM39254.1]; EJP75_12335 [AZM39252.1]
GT28 (1): EJP75_14375 (MurG) [AZM39615.1]
GT30 (1): EJP75_14250 [AZM39593.1]
GT51 (3): EJP75_09735 (MtgA) [AZM38791.1]; EJP75_13750 (PonA) [AZM39516.1]; EJP75_07090 (MrcB) [AZM38339.1]
GT119 (2): EJP75_07575 (RodA) [AZM38423.1]; EJP75_01525 (FtsW) [AZM37371.1]
GTnc (1): EJP75_12325 [AZM39250.1]
CE4+GH153 (1): EJP75_04375 (PgaB) [AZM37876.1]
CE11 (1): EJP75_14345 [AZM39609.1]
CBM50 (3): EJP75_03940 (LysM) [AZM37799.1]; EJP75_08700 [AZM38622.1]; EJP75_01090 [AZM37298.1]